# Protein translocation > nucleus > nuclear pore complex (NPC) > outer ring > scaffold nucleoporin (NUP133)

Organism: Arabidopsis thaliana
Source: MapMan bin assignment (MapMan store resource 532)

Genes assigned to this bin (1):
- AT2G05120 (Nucleoporin, Nup133/Nup155-like protein)

Identifier: 23.5.1.1.3
Parent bin: Protein translocation > nucleus > nuclear pore complex (NPC) > outer ring
